A KEGG organism pathway
Organism: Ketobacter alkanivorans (Prokaryotes > Bacteria > other Gammaproteobacteria > Ketobacter)
Derived from the reference map by orthology, which does not show that the pathway is active here.

Genes
gspE (Kalk_00305): type II secretion system protein GspE [K02454; EC 7.4.2.8]
gspF (Kalk_00310): type II secretion system protein GspF [K02455]
gspG (Kalk_00315): type II secretion system protein GspG [K02456]
gspH (Kalk_00320): type II secretion system protein GspH [K02457]
gspI (Kalk_00325): type II secretion system protein GspI [K02458]
gspJ (Kalk_00330): type II secretion system protein GspJ [K02459]
Kalk_00335: hypothetical protein [K02460]
Kalk_00340: hypothetical protein [K02461]
Kalk_00345: hypothetical protein [K02462]
Kalk_02130: hypothetical protein [K12340]
Kalk_03655: hypothetical protein [K12340]
Kalk_05205: signal recognition particle protein [K03106; EC 3.6.5.4]
Kalk_05275: hypothetical protein [K02456]
secF (Kalk_05500): protein translocase subunit SecF [K03074]
secD (Kalk_05505): protein translocase subunit SecD [K03072]
Kalk_05510: preprotein translocase subunit YajC [K03210]
gspD (Kalk_06175): type II secretion system protein GspD [K02453]
Kalk_06180: hypothetical protein [K02452]
Kalk_06245: preprotein translocase subunit SecY [K03076]
secE (Kalk_06410): preprotein translocase subunit SecE [K03073]
Kalk_06840: preprotein translocase subunit SecG [K03075]
Kalk_07400: twin-arginine translocase subunit TatA [K03116]
tatB (Kalk_07405): twin-arginine translocase subunit TatB [K03117]
tatC (Kalk_07410): twin-arginine translocase subunit TatC [K03118]
Kalk_08440: protein-export chaperone SecB [K03071]
Kalk_09200: hemolysin-coregulated protein [K11903]
Kalk_10465: hypothetical protein [K11904]
Kalk_10900: hemolysin-coregulated protein [K11903]
Kalk_11820: membrane protein insertase YidC [K03217]
Kalk_12130: hypothetical protein [K11913]
Kalk_12135: type VI secretion system-associated lipoprotein [K11906]
Kalk_12145: hypothetical protein [K11892]
Kalk_12150: hypothetical protein [K11891]
clpV (Kalk_12195): ClpV1 family T6SS ATPase [K11907]
Kalk_12235: hypothetical protein [K11904]
Kalk_12240: hemolysin-coregulated protein [K11903]
Kalk_12245: hemolysin-coregulated protein [K11903]
Kalk_12675: signal recognition particle-docking protein FtsY [K03110]
Kalk_13850: type II secretion system protein E [K02454; EC 7.4.2.8]
Kalk_14335: hypothetical protein [K11904]
Kalk_15625: hypothetical protein [K11904]
Kalk_17465: preprotein translocase subunit SecA [K03070; EC 7.4.2.8]
Kalk_18705: hypothetical protein [K11904]
Kalk_18710: hypothetical protein [K11913]
Kalk_18715: type VI secretion system-associated lipoprotein [K11906]
Kalk_18725: hypothetical protein [K11892]
Kalk_18730: hypothetical protein [K11891]
Kalk_18735: hypothetical protein [K11915; EC 3.1.3.16]
Kalk_18750: Hcp1 family type VI secretion system effector [K11903]

Compounds on the reference map, across all species
ATP

This pathway is Bacterial secretion system - Ketobacter alkanivorans.
KEGG pathway kak03070
Class: Environmental Information Processing > Membrane transport

Gram-negative bacteria secrete a wide range of proteins whose functions include biogenesis of organelles, such as pilli and flagella, nutrient acquisition, virulence, and efflux of drugs and other toxins. Six distinct secretion systems have been shown to mediate protein export through the inner and outer membranes of Gram-negative bacteria. These pathways are highly conserved throughout the Gram-negative bacterial species. In Gram-positive bacteria, secreted proteins are commonly translocated across the single membrane by the Sec pathway or the two-arginine (Tat) pathway.
